A KEGG organism pathway
Organism: Rhipicephalus sanguineus (brown dog tick) (Eukaryotes > Animals > other Arthropods > Chelicerates)
Genes are placed on KEGG's reference pathway by orthology. The organism may not use every step.

Genes
  Hsc70-3 (119400954): endoplasmic reticulum chaperone BiP [K09490; EC 5.6.1.10]
  119379211: eukaryotic translation initiation factor 2-alpha kinase 3 isoform X1 [K08860; EC 2.7.11.1]
  Gcn2 (119379072): eIF-2-alpha kinase GCN2-like [K16196; EC 2.7.11.1]
  119389859: gamma-aminobutyric acid receptor-associated protein [K08341]
  119404343: gamma-aminobutyric acid receptor-associated protein-like 2 [K08341]
  Hsp83 (119401346): heat shock protein HSP 90-alpha [K04079]
  Chchd2 (119389952): coiled-coil-helix-coiled-coil-helix domain-containing protein 2 [K22758]
  119397540: metalloendopeptidase OMA1, mitochondrial [K23010; EC 3.4.24.-]
  119404497: metalloendopeptidase OMA1, mitochondrial [K23010; EC 3.4.24.-]
  119388011: lon protease homolog, mitochondrial [K08675; EC 3.4.21.53]
  119378852: probable serine/threonine-protein kinase ifkC [K16194; EC 2.7.11.1]
  eIF2alpha (119372519): eukaryotic translation initiation factor 2 subunit 1 [K03237]
  119406784: eukaryotic translation initiation factor 2 subunit 1-like [K03237]
  eIF2beta (119373702): eukaryotic translation initiation factor 2 subunit 2 [K03238]
  eIF2gamma (119396398): eukaryotic translation initiation factor 2 subunit 3, Y-linked isoform X1 [K03242]
  119378947: translation initiation factor eIF-2B subunit alpha [K03239]
  119383071: translation initiation factor eIF-2B subunit alpha [K03239]
  eIF2Bbeta (119371808): translation initiation factor eIF-2B subunit beta [K03754]
  eIF2Bgamma (119399889): LOW QUALITY PROTEIN: translation initiation factor eIF-2B subunit gamma-like [K03241]
  eIF2Bdelta (119396807): translation initiation factor eIF-2B subunit delta [K03680]
  eIF2Bepsilon (119386659): LOW QUALITY PROTEIN: translation initiation factor eIF-2B subunit epsilon-like [K03240]
  tRNA-Met: tRNA-Met [K14230]
  119374148: serine/threonine-protein phosphatase PP1-beta catalytic subunit [K06269; EC 3.1.3.16]
  119391082: serine/threonine-protein phosphatase alpha-2 isoform [K06269; EC 3.1.3.16]
  119406361: serine/threonine-protein phosphatase PP1-gamma catalytic subunit B-like [K06269; EC 3.1.3.16]
  crc (119399950): cyclic AMP-dependent transcription factor ATF-4 [K04374]
  Hsc70-5 (119379617): stress-70 protein, mitochondrial [K04043]
  119385560: heat shock protein 60A [K04077; EC 5.6.1.7]
  119386542: heat shock protein 60A [K04077; EC 5.6.1.7]
  119377945: serine/threonine-protein kinase mTOR [K07203; EC 2.7.11.1]
  Tor (119389355): LOW QUALITY PROTEIN: serine/threonine-protein kinase mTOR-like [K07203; EC 2.7.11.1]
  Lst8 (119399647): target of rapamycin complex subunit lst8 [K08266]
  119389825: telomere length regulation protein TEL2 homolog [K11137]
  Tti1 (119389425): TELO2-interacting protein 1 homolog [K20403]
  119401494: putative glutathione-specific gamma-glutamylcyclotransferase 2 [K07232; EC 4.3.2.7]
  119401930: putative glutathione-specific gamma-glutamylcyclotransferase 2 [K07232; EC 4.3.2.7]
  119401937: glutathione-specific gamma-glutamylcyclotransferase 1 isoform X1 [K07232; EC 4.3.2.7]

The pathway described above: Integrated stress response (ISR) signaling pathway - Rhipicephalus sanguineus (brown dog tick)
KEGG pathway rsan04156
Class: Cellular Processes > Cell growth and death
